Thiamine diphosphate biosynthesis in Trichoderma guizhouense

Class: Cofactor biosynthesis. Proteins placed by automatic annotation (unreviewed entries).

Sub-pathway: thiamine diphosphate from thiamine
Step 1 of 1: thiamine diphosphokinase (EC 2.7.6.2). Genes: A0O28_0004230 (A0A1T3CGZ7)
  thiamine + ATP = thiamine diphosphate + AMP + H(+) [RHEA:11576]

Sub-pathway: thiamine phosphate from 4-amino-2-methyl-5-diphosphomethylpyrimidine and 4-methyl-5-(2-phosphoethyl)-thiazole
Step 1 of 1: thiamine phosphate synthase (EC 2.5.1.3); hydroxyethylthiazole kinase (EC 2.7.1.50). Genes: A0O28_0050610 (A0A1T3CEI4)
  2-[(2R,5Z)-2-carboxy-4-methylthiazol-5(2H)-ylidene]ethyl phosphate + 4-amino-2-methyl-5-(diphosphooxymethyl)pyrimidine + 2 H(+) = thiamine phosphate + CO2 + diphosphate [RHEA:47844]
  2-(2-carboxy-4-methylthiazol-5-yl)ethyl phosphate + 4-amino-2-methyl-5-(diphosphooxymethyl)pyrimidine + 2 H(+) = thiamine phosphate + CO2 + diphosphate [RHEA:47848]
  4-methyl-5-(2-phosphooxyethyl)-thiazole + 4-amino-2-methyl-5-(diphosphooxymethyl)pyrimidine + H(+) = thiamine phosphate + diphosphate [RHEA:22328]
  5-(2-hydroxyethyl)-4-methylthiazole + ATP = 4-methyl-5-(2-phosphooxyethyl)-thiazole + ADP + H(+) [RHEA:24212]

Not placed at a step:
Member. Genes: A0O28_0058700 (A0A1T3C6U5)
  N(6)-(pyridoxal phosphate)-L-lysyl-[4-amino-5-hydroxymethyl-2-methylpyrimidine phosphate synthase] + L-histidyl-[4-amino-5-hydroxymethyl-2-methylpyrimidine phosphate synthase] + 2 Fe(3+) + 4 H2O = L-lysyl-[4-amino-5-hydroxymethyl-2-methylpyrimidine phosphate synthase] + (2S)-2-amino-5-hydroxy-4-oxopentanoyl-[4-amino-5-hydroxymethyl-2-methylpyrimidine phosphate synthase] + 4-amino-2-methyl-5-(phosphooxymethyl)pyrimidine + 3-oxopropanoate + 2 Fe(2+) + 2 H(+) [RHEA:65756]
